Other types of O-glycan biosynthesis - Pseudoblastomonas marina
KEGG pathway bmaa00514
Organism: Pseudoblastomonas marina (Prokaryotes > Bacteria > Alphaproteobacteria > Pseudoblastomonas)
The steps and any description are KEGG's general ones. This genome's genes are matched to them by orthology.
Class: Metabolism > Glycan biosynthesis and metabolism

Reactions
Dolichyl phosphate D-mannose + [Protein]-L-serine <=> Dolichyl phosphate + G13027 (R07620, EC 2.4.1.109). Catalysed by dolichyl-phosphate-mannose-protein mannosyltransferase: T8S45_01700.
